730.26 (emmamglass/ProbioticsAndWomensHealth): Porphyrin and chlorophyll metabolism
Organism: Pseudactinobacillus ducreyi
11 reactions and 14 genes.
The model file names no subsystems; reactions are grouped by the subsystem or pathway that their identifiers have in BiGG, VMH, KEGG or MetaCyc, so a group may be only a fragment of its pathway.
Gene identifiers with a prefix, such as psim:KR76_10570, appear to be sequence matches in KEGG and can belong to other species.

1. Ferroxidase, Iron Ii:Oxygen Oxidoreductase, EC 1.16.3.1
   O2 + 4 Fe2+ + 4 H+ <-> 4 fe3 + 2 H2O  (cytosol)
   Genes: psim:KR76_10570 or bsol:FSW04_14200 or tii:DY252_07485

2. Coproporphyrinogen-Iii:S-Adenosyl-L-Methionine Oxidoreductase(Decarboxylating), EC 1.3.98.3, 1.3.99.22
   CoproporphyrinogenIII + 2 S-Adenosyl-L-methionine <-> 2 L-Methionine + ProtoporphyrinogenIX + 2 5'-Deoxyadenosine + 2 CO2  (cytosol)
   Genes: blab:EYS05_03035 or afla:FHG64_11775

3. (S)-4-Amino-5-oxopentanoate 4,5-aminomutase, EC 5.4.3.8
   L-Glutamate1-semialdehyde <-> 5-Aminolevulinate  (cytosol)
   Genes: ncn:BZZ01_15460

4. Magnesium-protoporphyrin IX chelatase, EC 6.6.1.1
   Mg + Protoporphyrin + H2O + ATP <-> Mg-protoporphyrin IX + ADP + Phosphate + 3 H+  (cytosol)
   Genes: fai:FAD_0586

5. S-Adenosyl-L-Methionine:Cobalt-Precorrin-5B (C1)-Methyltransferase, EC 2.1.1.195
   Cobalt-precorrin 5B + S-Adenosyl-L-methionine <-> Cobalt-precorrin 6 + S-Adenosyl-homocysteine + H+  (cytosol)
   Genes: pth:PTH_0951 or fpa:FPR_29210

6. Uroporphyrinogen Methyltransferase, EC 2.1.1.107
   UroporphyrinogenIII + 2 S-Adenosyl-L-methionine <-> Precorrin 2 + 2 S-Adenosyl-homocysteine + H+  (cytosol)
   Genes: hdu:HD_1741

7. Bilirubin:oxygen oxidoreductase, EC 1.3.3.5
   2 Bilirubin + O2 -> 2 Biliverdin + 2 H2O  (cytosol)
   Genes: pue:FV140_01735

8. Adenosylcobinamide-Phosphate Synthase, EC 6.3.1.10
   (R)-1-Aminopropan-2-yl phosphate + Adenosylcobyric acid + ATP <-> Adenosyl cobinamide phosphate + ADP + Phosphate + H+  (cytosol)
   Genes: thv:ADU37_CDS17790

9. adenosylcobyric acid:(R)-1-aminopropan-2-ol ligase (ADP-forming), EC 6.3.1.10
   1-Aminopropan-2-ol + ATP + Adenosylcobyric acid <-> Adenosyl cobinamide + ADP + Phosphate + H+  (cytosol)
   Genes: thv:ADU37_CDS17790

10. Anaerobic Cobalt Chelatase, EC 4.99.1.3
   Co2+ + Sirohydrochlorin <-> Cobalt-precorrin 2 + 2 H+  (cytosol)
   Genes: kal:KALB_1452

11. Hydroxymethylbilane hydro-lyase(cyclizing), EC 4.2.1.75
   Hydroxymethylbilane <-> H2O + UroporphyrinogenIII  (cytosol)
   Genes: hdu:HD_1742

Genes: psim:KR76_10570, bsol:FSW04_14200, tii:DY252_07485, blab:EYS05_03035, afla:FHG64_11775, ncn:BZZ01_15460, hdu:HD_1741, fai:FAD_0586, pth:PTH_0951, fpa:FPR_29210, pue:FV140_01735, thv:ADU37_CDS17790, kal:KALB_1452, hdu:HD_1742